MapMan bin: Protein modification > glycosylation > O-linked glycosylation > hydroxyproline O-linked glycosylation > arabinosyltransferase (XEG113)
Species: Tripterygium wilfordii
Database: MapMan bin assignment (PLAZA 5.0)
Identifier: 18.1.2.1.3
Parent bin: Protein modification > glycosylation > O-linked glycosylation > hydroxyproline O-linked glycosylation

Genes assigned to this bin (1):
- TWI60G1302
